A KEGG organism pathway
Organism: Hymenobacter volaticus (Prokaryotes > Bacteria > Bacteroidota > Hymenobacter)
The steps and any description are KEGG's general ones. This genome's genes are matched to them by orthology.

[Reactions]
Acetyl-CoA <=> Acetoacetyl-CoA. 2 Acetyl-CoA <=> CoA + Acetoacetyl-CoA (R00238, EC 2.3.1.9). Catalysed by acetyl-CoA C-acetyltransferase: MUN86_09325.
(S)-3-Hydroxy-3-methylglutaryl-CoA => Acetoacetate + Acetyl-CoA. (S)-3-Hydroxy-3-methylglutaryl-CoA <=> Acetyl-CoA + Acetoacetate (R01360, EC 4.1.3.4). Catalysed by hydroxymethylglutaryl-CoA lyase: MUN86_10390.
Acetoacetate <=> Acetoacetyl-CoA. Succinyl-CoA + Acetoacetate <=> Succinate + Acetoacetyl-CoA (R00410, EC 2.8.3.5). Catalysed by 3-oxoacid CoA-transferase subunit A: MUN86_16880; 3-oxoacid CoA-transferase subunit B: MUN86_16890.
Succinate <=> Fumarate. Quinone + Succinate <=> Hydroquinone + Fumarate (R02164, EC 1.3.5.1). Catalysed by succinate dehydrogenase iron-sulfur subunit: MUN86_06500; succinate dehydrogenase cytochrome b subunit: MUN86_06510, MUN86_28575.
Pyruvate => (S)-2-Acetolactate. (S)-2-Acetolactate + CO2 <=> 2 Pyruvate (R00226, EC 2.2.1.6). Catalysed by acetolactate synthase I/II/III large subunit: ilvB (MUN86_05250); acetolactate synthase I/III small subunit: ilvN (MUN86_05255).
Butanoyl-CoA => Crotonoyl-CoA. Butanoyl-CoA + FAD <=> FADH2 + Crotonoyl-CoA (R01175, EC 1.3.8.1). Catalysed by butyryl-CoA dehydrogenase: MUN86_19915.
(S)-3-Hydroxybutanoyl-CoA <=> Acetoacetyl-CoA. (S)-3-Hydroxybutanoyl-CoA + NADP+ <=> Acetoacetyl-CoA + NADPH + H+ (R01976, EC 1.1.1.157). Catalysed by 3-hydroxybutyryl-CoA dehydrogenase: MUN86_04575, MUN86_10740, MUN86_23105.

The pathway described above: Butanoate metabolism - Hymenobacter volaticus
KEGG pathway hvl00650
Class: Metabolism > Carbohydrate metabolism
